A KEGG organism pathway
Organism: Kibdelosporangium phytohabitans (Prokaryotes > Bacteria > Actinomycetota > Kibdelosporangium)
Derived from the reference map by orthology, which does not show that the pathway is active here.

Genes
AOZ06_08995: heat-shock protein Hsp90 [K04079]
AOZ06_40460: heat-shock protein Hsp90 [K04079]
AOZ06_15300: heat-shock protein Hsp20 [K13993]

The pathway described above: Protein processing in endoplasmic reticulum - Kibdelosporangium phytohabitans
KEGG pathway kphy04141
Class: Genetic Information Processing > Folding, sorting and degradation
